Mycolic acid biosynthesis - Caldibacillus thermoamylovorans
KEGG pathway bthv00074
Organism: Caldibacillus thermoamylovorans (Prokaryotes > Bacteria > Bacilli > Caldibacillus)
Derived from the reference map by orthology, which does not show that the pathway is active here.
Class: Metabolism > Lipid metabolism

Mycolic acids are alpha-alkyl, beta-hydroxy long-chain fatty acids, which are essential components of the cell walls of mycobacteria and related bacteria such as Nocardia and Rhodococcus. The structures of mycolic acids are composed of a meromycolic chain and an alpha-branch. Functional groups and carbon chain lengths vary depending on the genus, species and strain levels of bacteria. Corynebacteria also synthesize mycolic acids, called corynomycolic acids, which are shorter and less modified than mycobacterial mycolic acids. In mycobacteria, the biosynthetic pathway starts with de novo synthesis and elongation of fatty acids by FAS I and FAS II, respectively. FAS II products undergo further elongation, desaturation and modification to produce meromycolic acids, while carboxylation of very-long-chain acyl-CoA further elongated by FAS I yields carboxyacyl-CoA (alpha-branch). Mycolic beta-ketoester formed by condensation of the activated meromycolic chain and the carboxylated acyl chain, upon reduction, leads to the mature mycolate, TMM (trehalose monomycolate). Mycolyltransferase (Ag85) then catalyzes the transfer of a mycolate from TMM to the cell wall arabinogalactan and to other TMMs to form mAGP and TDM (trehalose dimycolate), respectively.

Reactions
Malonyl-CoA + Acyl-carrier protein => Malonyl-[acyl-carrier protein]. Malonyl-CoA + Acyl-carrier protein <=> CoA + Malonyl-[acyl-carrier protein] (R01626, EC 2.3.1.39). Catalysed by [acyl-carrier-protein] S-malonyltransferase: fabD (CQJ30_08085).
Apo-[acyl-carrier protein] => Acyl-carrier protein. CoA + Apo-[acyl-carrier protein] <=> Adenosine 3',5'-bisphosphate + Acyl-carrier protein (R01625, EC 2.7.8.7). Catalysed by holo-[acyl-carrier protein] synthase: CQJ30_03135.

Other genes on the map
CQJ30_08095: acyl carrier protein [K02078]
